7-cyano-7-deazaguanine biosynthesis in Phocaeicola coprophilus DSM 18228 = JCM 13818

Class: Purine metabolism. Proteins placed by automatic annotation (unreviewed entries).

Member: 6-carboxytetrahydropterin synthase (EC 4.1.2.50). Genes: BACCOPRO_02750 (S0F9Y6)
  7,8-dihydroneopterin 3'-triphosphate + H2O = 6-carboxy-5,6,7,8-tetrahydropterin + triphosphate + acetaldehyde + 2 H(+) [RHEA:27966]
Member: 7-carboxy-7-deazaguanine synthase (EC 4.3.99.3). Genes: queE (BACCOPRO_02751, S0FA55)
  6-carboxy-5,6,7,8-tetrahydropterin + H(+) = 7-carboxy-7-carbaguanine + NH4(+) [RHEA:27974]
Member: 7-cyano-7-deazaguanine synthase (EC 6.3.4.20). Genes: queC (BACCOPRO_02776, S0FBP4)
  7-carboxy-7-carbaguanine + NH4(+) + 2 ATP = 7-cyano-7-carbaguanine + 2 AMP + 2 diphosphate + 2 H(+) [RHEA:27982]
